Organism: Actinoplanes derwentensis. Proteins placed by automatic annotation (unreviewed entries).

Other members. Genes: SAMN04489716_3974 (A0A1H2ANI0)

Pathway: 1,4-dihydroxy-2-naphthoate biosynthesis (quinol/quinone metabolism) in Actinoplanes derwentensis.
